methylsalicylate biosynthesis

Organism: Kalanchoe fedtschenkoi
Source: KfedtschenkoiCyc enzyme list, placed on PMN pathways by enzyme name (computationally predicted pathway/genome database)

Identifier: PWY18C3-22
Pathway class: Salicylate Biosynthesis
Linked pathways: methylsalicylate -> methylsalicylate degradation -> phenylpropanoid volatiles glycoconjugation (tomato); salicylate -> salicylate biosynthesis II
Expected taxonomic range: Magnoliopsida
Expected taxonomic range: Magnoliopsida
References: PMID 9881368, 24692651, 23955880, 26197563, 16222805, 11960742, 20462477, 23383981, 12921438, 8880210, 17810266, 15283665, 17904410, 17916738, 17916698, 19131332, 21311035, 20070566, 20059742

Summary (from the reference record of this pathway):
The organic volatile methylsalicylate is one of the more than 400 identified volatile organic compounds (VOCs) in plants detected so far [PMID 9881368] which play important roles in defining taste and aroma in fruits such as tomato [PMID 24692651]. But VOCs also represent compounds involved in plant defense through luring predators to plants preyed on by pests [PMID 23955880, 26197563, 16222805] and reproductive biology by attracting pollinators [PMID 11960742, 20462477, 23383981, 12921438]. Although hundreds of VOCs have been found in tomato, methylsalicylate belongs to the few aroma and flavor forming volatile compounds which are above the range of olfactory threshold perceivable by humans. Methylsalicylate is the principal compound (98%) found in essential oil of the perennial plant wintergreen (Gaultheria procumbens) and has been frequently used as food and medicinal additive claimed to have contributed to a drop in cardiovascular mortality in the United States. On the other side, methylsalicylate has also been under investigation because of potential poisoning effects on humans [PMID 8880210]. The catalyzing enzyme, i.e. salicylate 1-O-methyltransferase has been first characterized from Clarkia breweri which is also a member of a new methyltransferase family referred to as SABATH. Salicylate is known as an hormone that is involved in systemic disease resistant in plants, also referred to as systemic acquired resistance (SAR) [PMID 17810266, 15283665, 17904410] but growing evidence points to methylsalicylate as the transmitted signal [PMID 17916738, 17916698, 19131332, 21311035]. However, in order to initiate SAR methylsalicylate must be converted back to salicylate at the target location because in many cases O-methylester of plant hormones have been shown to be ineffective (see methylsalicylate degradation). In tomato, a cDNA encoding a salicylate O-methyltransferase (SAMT1) has been identified, cloned and expressed in E. coli and subsequently subjected to biochemical assays to determine catalytic properties of the enzyme [PMID 20070566]. It could be demonstrated that the SAMT1 encoded protein was very specific for salicylate forming methylsalicylate, hence acting as a salicylate 1-O-methyltransferase. This finding was confirmed by in vivo experiments with sense and antisense transgenic plants either producing significantly more methylsalicylate than control plants or significantly less of the methylsalicylate product [PMID 20070566]. In addition, silencing SAMT1 resulted in a higher infection rate by spider mites (Tetranychus urticae) in tomato because this plant pest became virtually undetectable for their predators. The switching-off of SAMT1 also made tomato plants more prone towards the root fungus Fusarium oxysporum indicating that SAMT1 and its encoded enzyme is able to interfere with direct and indirect plant defense reactions [PMID 20059742].

Steps:
1. S-adenosyl-L-methionine + salicylate => methylsalicylate + S-adenosyl-L-homocysteine (EC 2.1.1.274; RXN-6723)
   enzyme: salicylate 1-O-methyltransferase, encoded by Kaladp0016s0266, Kaladp0024s0955, Kaladp0024s0954, Kaladp0060s0048

Genes (4): Kaladp0016s0266, Kaladp0024s0955, Kaladp0024s0954, Kaladp0060s0048
